2725493.3 (emmamglass/ProbioticsAndWomensHealth): Amino sugar and nucleotide sugar metabolism
Organism: Brevundimonas huaxiensis
12 reactions and 15 genes.
The model file names no subsystems; reactions are grouped by the subsystem or pathway that their identifiers have in BiGG, VMH, KEGG or MetaCyc, so a group may be only a fragment of its pathway.
Gene identifiers with a prefix, such as brev:E7T10_04250, appear to be sequence matches in KEGG and can belong to other species.

- UDP-glucose + Sulfite <=> UDP-6-sulfoquinovose + H2O in the cytosol. RXN-1223 (EC 3.13.1.1), encoded by brev:E7T10_04250.
- Chitobiose + H2O <=> 2 N-Acetyl-beta-D-glucosamine in the cytosol. chitobiose N-acetylglucosaminohydrolase (EC 3.2.1.52), encoded by hhd:HBHAL_2473 or gdj:Gdia_1396 or brg:A4249_09410.
- CDP-4-dehydro-3,6-dideoxy-D-glucose + H2O + NAD <=> CDP-4-dehydro-6-deoxy-D-glucose + NADH + H+ in the cytosol. CDP-4-dehydro-3,6-dideoxy-D-glucose:NAD+ 3-oxydoreductase (EC 1.17.1.1), encoded by mmob:F6R98_02640.
- H2O + NADP + CDP-4-dehydro-3,6-dideoxy-D-glucose <=> NADPH + H+ + CDP-4-dehydro-6-deoxy-D-glucose in the cytosol. CDP-4-dehydro-3,6-dideoxy-D-glucose:NADP+ 3-oxydoreductase (EC 1.17.1.1), encoded by mmob:F6R98_02640.
- UDP-MurNAc + NADP <=> NADPH + H+ + UDP-N-acetylglucosamine enolpyruvate in the cytosol. UDP-N-acetylmuramate:NADP+ oxidoreductase (EC 1.1.1.158, 1.3.1.98), encoded by clz:BIU88_06430 or bvc:CEP68_03450.
- UDP-MurNAc + NAD <=> NADH + H+ + UDP-N-acetylglucosamine enolpyruvate in the cytosol. UDP-N-acetylmuramate:NADP+ oxidoreductase (EC 1.1.1.158, 1.3.1.98), encoded by clz:BIU88_06430 or bvc:CEP68_03450.
- N-Acetyl-D-glucosamine 6-phosphate + H2O <=> Acetate + D-Glucosamine phosphate in the cytosol. N-Acetyl-D-glucosamine-6-phosphate amidohydrolase (EC 3.5.1.25), encoded by ami:Amir_6924.
- D-Glucosamine phosphate <=> D-Glucosamine1-phosphate in the cytosol. Phosphoglucosamine Mutase (EC 5.4.2.10), encoded by bvc:CEP68_07870.
- Acetyl-CoA + D-Glucosamine1-phosphate => CoA + H+ + N-Acetyl-D-glucosamine1-phosphate in the cytosol. Glucosamine-1-Phosphate N-Acetyltransferase (EC 2.3.1.157), encoded by bvc:CEP68_14935.
- N-Acetyl-D-glucosamine1-phosphate + UTP <=> PPi + UDP-N-acetylglucosamine in the cytosol. Udp-N-Acetylglucosamine Diphosphorylase (EC 2.7.7.23), encoded by bvc:CEP68_14935.
- UDP-N-acetylglucosamine + Phosphoenolpyruvate => UDP-N-acetylglucosamine enolpyruvate + Phosphate in the cytosol. Phosphoenolpyruvate:Udp-N-Acetyl-D-Glucosamine 1-Carboxyvinyl-Transferase (EC 2.5.1.7), encoded by mpli:E1742_16830 or brz:CFK38_10040 or bvc:CEP68_14825 or psul:AU252_11730.
- UDP-L-Ara4O + L-Glutamate <=> UDP-L-Ara4N + 2-Oxoglutarate in the cytosol. rxn07474 (EC 2.6.1.87, 2.6.1.92), encoded by bvy:NCTC9239_03181.

Genes: mpli:E1742_16830, brz:CFK38_10040, bvc:CEP68_14825, psul:AU252_11730, brev:E7T10_04250, hhd:HBHAL_2473, gdj:Gdia_1396, brg:A4249_09410, mmob:F6R98_02640, bvc:CEP68_07870, bvc:CEP68_14935, clz:BIU88_06430, bvc:CEP68_03450, ami:Amir_6924, bvy:NCTC9239_03181